microRNA family: miR-129-3p/7373-5p/7374-5p/7375-5p (seed AGCCCUU)
Species: Monodelphis domestica
Database: TargetScanHuman 8.0
Description: Members: mdo-miR-129-3p AAGCCCUUACCCCAAAAAGUA; mdo-miR-7373a-5p AAGCCCUUUUUCUGGUAGUUG; mdo-miR-7373b-5p AAGCCCUUCUGUUAGUAGUUGAGU; mdo-miR-7373c-5p AAGCCCUUUUAUUAAUCAUCUGCG; mdo-miR-7373d-5p AAGCCCUUUUAUUAUUUGUAGAA; mdo-miR-7374a-5p AAGCCCUUACCAAUAUAUUAGA; mdo-miR-7374b-5p AAGCCCUUACCCAUCUCUCUGA; mdo-miR-7375-5p UAGCCCUUACCCCACCGAUUAAU
Method: default predictions from seed matches in 3' UTRs; a lower score predicts stronger repression; sites lie in this species' sequence aligned to the human 3' UTR, and genes are matched by the human symbol

Cumulative weighted context++ score -0.4 or lower (35):
UBR7, EGLN1, VAV3, AKAP3, BTBD7, KPNA4, MCU, RAP2A, PLPP3, FRMD3, FAM13B, RCAN2, SBK1, SHISA7, PRKCE, YES1, MEMO1, BAG3, GPR75, CD34, TMEM257, FAM220A, TRPM7, DGKI, BEAN1,
TIAM1, ARFGAP2, C9orf69, RNF149, CIRSR, GOLM2, SPATA2, MAPK3, FRYL, SCN3B

Score from -0.4 to -0.2 (95):
- FZD10 (frizzled class receptor 10)
- PRPF39 (pre-mRNA processing factor 39)
- NALF1 (NALCN channel auxiliary factor 1)
- DCUN1D3 (defective in cullin neddylation 1 domain containing 3)
- VANGL2 (VANGL planar cell polarity protein 2)
- XKR7 (XK related 7)
- LFNG (LFNG O-fucosylpeptide 3-beta-N-acetylglucosaminyltransferase)
- AMMECR1L (AMMECR1 like)
- EGLN3 (egl-9 family hypoxia inducible factor 3)
- ZNF532 (zinc finger protein 532)
- NPTN (neuroplastin)
- PTPN1 (protein tyrosine phosphatase non-receptor type 1)
- TET3 (tet methylcytosine dioxygenase 3)
- SLC4A4 (solute carrier family 4 member 4)
- PHTF2 (putative homeodomain transcription factor 2)
- AHCYL1 (adenosylhomocysteinase like 1)
- ZNF516 (zinc finger protein 516)
- KLHL28 (kelch like family member 28)
- FEM1C (fem-1 homolog C)
- PCDH1 (protocadherin 1)
- CACNA1E (calcium voltage-gated channel subunit alpha1 E)
- NMNAT2 (nicotinamide nucleotide adenylyltransferase 2)
- C10orf118
- MEF2A (myocyte enhancer factor 2A)
- EPHB2 (EPH receptor B2)
- CCP110 (centriolar coiled-coil protein 110)
- RFX7 (regulatory factor X7)
- ZBTB44 (zinc finger and BTB domain containing 44)
- RASAL2 (RAS protein activator like 2)
- DOK4 (docking protein 4)
- SYT9 (synaptotagmin 9)
- CAMSAP2 (calmodulin regulated spectrin associated protein family member 2)
- SYT4 (synaptotagmin 4)
- CPEB1 (cytoplasmic polyadenylation element binding protein 1)
- ELOVL2 (ELOVL fatty acid elongase 2)
- SACS (sacsin molecular chaperone)
- UNK (unk zinc finger)
- RYR3 (ryanodine receptor 3)
- LHX4 (LIM homeobox 4)
- LOC100011605 (guanine nucleotide-binding protein G(q) subunit alpha)
- MYEF2 (myelin expression factor 2)
- DLGAP4 (DLG associated protein 4)
- ST8SIA4 (ST8 alpha-N-acetyl-neuraminide alpha-2,8-sialyltransferase 4)
- CACNA2D1 (calcium voltage-gated channel auxiliary subunit alpha2delta 1)
- MAP2K4 (mitogen-activated protein kinase kinase 4)
- MAFG (MAF bZIP transcription factor G)
- RGS17 (regulator of G protein signaling 17)
- GABRA1 (gamma-aminobutyric acid type A receptor subunit alpha1)
- PURA (purine rich element binding protein A)
- HECTD1 (HECT domain E3 ubiquitin protein ligase 1)
- SYNGR2 (synaptogyrin 2)
- USP13 (ubiquitin specific peptidase 13)
- MSI1 (musashi RNA binding protein 1)
- CALN1 (calneuron 1)
- EML6 (EMAP like 6)
- MMP16 (matrix metallopeptidase 16)
- RUNX2 (RUNX family transcription factor 2)
- FOXB1 (forkhead box B1)
- ZC3H6 (zinc finger CCCH-type containing 6)
- DEDD (death effector domain containing)
- LPGAT1 (lysophosphatidylglycerol acyltransferase 1)
- ZBTB20 (zinc finger and BTB domain containing 20)
- BZW1 (basic leucine zipper and W2 domains 1)
- ADD2 (adducin 2)
- HAS3 (hyaluronan synthase 3)
- NAV3 (neuron navigator 3)
- YKT6 (YKT6 vesicular SNARE protein)
- SZRD1 (SUZ RNA binding domain containing 1)
- NBEA (neurobeachin)
- CHRM2 (cholinergic receptor muscarinic 2)
- SOX4 (SRY-box transcription factor 4)
- TMEM64 (transmembrane protein 64)
- KIAA1217 (KIAA1217 ortholog)
- PREP (prolyl endopeptidase)
- NUP58 (nucleoporin 58)
- KMT2A (lysine methyltransferase 2A)
- TANC2 (tetratricopeptide repeat, ankyrin repeat and coiled-coil containing 2)
- PAX9 (paired box 9)
- LRP6 (LDL receptor related protein 6)
- DLGAP2 (DLG associated protein 2)
- CLASP1 (cytoplasmic linker associated protein 1)
- MAP3K1 (mitogen-activated protein kinase kinase kinase 1)
- E2F3 (E2F transcription factor 3)
- RALGPS2 (Ral GEF with PH domain and SH3 binding motif 2)
- SEC14L1 (SEC14 like lipid binding 1)
- KBTBD8 (kelch repeat and BTB domain containing 8)
- PNISR (PNN interacting serine and arginine rich protein)
- PLEKHA7 (pleckstrin homology domain containing A7)
- CEMIP2 (cell migration inducing hyaluronidase 2)
- JPH4 (junctophilin 4)
- C14orf28
- FNBP1L (formin binding protein 1 like)
- LOC100032007 (oxysterol-binding protein-related protein 10)
- RAP1B (RAP1B, member of RAS oncogene family)
- TRPM3 (transient receptor potential cation channel subfamily M member 3)

Score weaker than -0.2, or not scored (96):
- SYT2 (synaptotagmin 2)
- RIMS3 (regulating synaptic membrane exocytosis 3)
- CELF2 (CUGBP Elav-like family member 2)
- DCC (DCC netrin 1 receptor)
- H3-3B (H3.3 histone B)
- QTMAN (queuosine-tRNA mannosyltransferase)
- SIN3A (SIN3 transcription regulator family member A)
- POLR1G (RNA polymerase I subunit G)
- HNRNPU (heterogeneous nuclear ribonucleoprotein U)
- FURIN (furin, paired basic amino acid cleaving enzyme)
- CAMK2N1 (calcium/calmodulin dependent protein kinase II inhibitor 1)
- HEY1 (hes related family bHLH transcription factor with YRPW motif 1)
- MAFK (MAF bZIP transcription factor K)
- PPP6C (protein phosphatase 6 catalytic subunit)
- ATG4B (autophagy related 4B cysteine peptidase)
- TXLNG (taxilin gamma)
- HIPK2 (homeodomain interacting protein kinase 2)
- RIMS1 (regulating synaptic membrane exocytosis 1)
- TRAF4 (TNF receptor associated factor 4)
- STX6 (syntaxin 6)
- KDM3B (lysine demethylase 3B)
- ZNF704 (zinc finger protein 704)
- SMIM14 (small integral membrane protein 14)
- RHBDL3 (rhomboid like 3)
- SON (SON DNA and RNA binding protein)
- SLC30A1 (solute carrier family 30 member 1)
- BRIP1 (BRCA1 interacting DNA helicase 1)
- PDLIM4 (PDZ and LIM domain 4)
- RNF152 (ring finger protein 152)
- ILDR2 (immunoglobulin like domain containing receptor 2)
- NRP1 (neuropilin 1)
- GPM6B (glycoprotein M6B)
- KLF3 (KLF transcription factor 3)
- ZHX2 (zinc fingers and homeoboxes 2)
- RNF11 (ring finger protein 11)
- CACNB4 (calcium voltage-gated channel auxiliary subunit beta 4)
- CACNA1B (calcium voltage-gated channel subunit alpha1 B)
- AGPS (alkylglycerone phosphate synthase)
- SEMA6B (semaphorin 6B)
- ROBO1 (roundabout guidance receptor 1)
- ANTXR2 (ANTXR cell adhesion molecule 2)
- ZNF148 (zinc finger protein 148)
- DUSP16 (dual specificity phosphatase 16)
- DYRK3 (dual specificity tyrosine phosphorylation regulated kinase 3)
- PTGER4 (prostaglandin E receptor 4)
- TRAF3 (TNF receptor associated factor 3)
- MSI2 (musashi RNA binding protein 2)
- RCHY1 (ring finger and CHY zinc finger domain containing 1)
- KRT222
- NR3C1 (nuclear receptor subfamily 3 group C member 1)
- FBXO30 (F-box protein 30)
- PTX4 (pentraxin 4)
- PLXNC1 (plexin C1)
- ANK1 (ankyrin 1)
- STEAP2 (STEAP2 metalloreductase)
- TLCD5 (TLC domain containing 5)
- BICC1 (BicC family RNA binding protein 1)
- SLAIN2 (SLAIN family member 2)
- LOC100018629 (POU domain, class 3, transcription factor 3)
- TMEM33 (transmembrane protein 33)
- VTI1A (vesicle transport through interaction with t-SNAREs 1A)
- TFAP2B (transcription factor AP-2 beta)
- RHOBTB1 (Rho related BTB domain containing 1)
- NFIA (nuclear factor I A)
- KIAA0232 (KIAA0232 ortholog)
- CEP85L (centrosomal protein 85L)
- RNF8 (ring finger protein 8)
- GPR137C (G protein-coupled receptor 137C)
- SORL1 (sortilin related receptor 1)
- AZIN1 (antizyme inhibitor 1)
- NAV2 (neuron navigator 2)
- NUCKS1 (nuclear casein kinase and cyclin dependent kinase substrate 1)
- SGCB (sarcoglycan beta)
- ELOVL6 (ELOVL fatty acid elongase 6)
- CREB1 (cAMP responsive element binding protein 1)
- CHRM3 (cholinergic receptor muscarinic 3)
- WAC (WW domain containing adaptor with coiled-coil)
- CCNT1 (cyclin T1)
- FLRT2 (fibronectin leucine rich transmembrane protein 2)
- CDK1 (cyclin dependent kinase 1)
- NFAT5 (nuclear factor of activated T cells 5)
- PAK2 (p21 (RAC1) activated kinase 2)
- DYRK2 (dual specificity tyrosine phosphorylation regulated kinase 2)
- CDC42BPG (CDC42 binding protein kinase gamma)
- ACVR2B (activin A receptor type 2B)
- SRPK1 (SRSF protein kinase 1)
- BMPR2 (bone morphogenetic protein receptor type 2)
- SRGAP2 (SLIT-ROBO Rho GTPase activating protein 2)
- GABBR2 (gamma-aminobutyric acid type B receptor subunit 2)
- CNOT6 (CCR4-NOT transcription complex subunit 6)
- ERBIN (erbb2 interacting protein)
- ANKRD12 (ankyrin repeat domain 12)
- GNPTAB (N-acetylglucosamine-1-phosphate transferase subunits alpha and beta)
- C6orf120
- EFNA5 (ephrin A5)
- PAG1 (phosphoprotein membrane anchor with glycosphingolipid microdomains 1)
